UMP biosynthesis via de novo pathway in Hymenobacter crusticola

Class: Pyrimidine metabolism. Proteins placed by automatic annotation (unreviewed entries).

Sub-pathway: (S)-dihydroorotate from bicarbonate
Step 1 of 3: carbamoyl-phosphate synthase (glutamine-hydrolyzing) (EC 6.3.5.5); glutaminase (EC 3.5.1.2). Genes: carA (BXP70_01445, A0A243WJA8)
  hydrogencarbonate + L-glutamine + 2 ATP + H2O = carbamoyl phosphate + L-glutamate + 2 ADP + phosphate + 2 H(+) [RHEA:18633]
  L-glutamine + H2O = L-glutamate + NH4(+) [RHEA:15889]
Step 2 of 3: aspartate carbamoyltransferase (EC 2.1.3.2). Genes: pyrB (BXP70_17740, A0A243WBJ4)
  carbamoyl phosphate + L-aspartate = N-carbamoyl-L-aspartate + phosphate + H(+) [RHEA:20013]
Step 3 of 3: dihydroorotase (EC 3.5.2.3). Genes: pyrC (BXP70_17735, A0A243WB14)
  (S)-dihydroorotate + H2O = N-carbamoyl-L-aspartate + H(+) [RHEA:24296]

Sub-pathway: orotate from (S)-dihydroorotate (quinone route)
Step 1 of 1: dihydroorotate dehydrogenase (quinone) (EC 1.3.5.2). Genes: pyrD (BXP70_21290, A0A243WA29)
  (S)-dihydroorotate + a quinone = orotate + a quinol [RHEA:30187]

Sub-pathway: UMP from orotate
Step 1 of 2: orotate phosphoribosyltransferase (EC 2.4.2.10). Genes: pyrE (BXP70_00695, A0A243WJQ5)
  orotidine 5'-phosphate + diphosphate = orotate + 5-phospho-alpha-D-ribose 1-diphosphate [RHEA:10380]
Step 2 of 2: orotidine-5'-phosphate decarboxylase (EC 4.1.1.23). Genes: BXP70_00700 (A0A243WJQ3)
  orotidine 5'-phosphate + H(+) = UMP + CO2 [RHEA:11596]

Not placed at a step:
Other members. Genes: BXP70_00705 (A0A243WL10)
